XMP biosynthesis via de novo pathway in Vitreoscilla filiformis

Class: Purine metabolism. Proteins placed by automatic annotation (unreviewed entries).

Sub-pathway: XMP from IMP
Step 1 of 1: IMP dehydrogenase (EC 1.1.1.205). Genes: guaB (VITFI_CDS1979, A0A221KFZ2)
  IMP + NAD(+) + H2O = XMP + NADH + H(+) [RHEA:11708]
